Organism: Oryza sativa ssp. japonica
Source: MapMan bin assignment (PLAZA 5.0)

Glycosylase (2):
LOC4341640, LOC4345225

Apurinic/apyrimidinic (AP) endonuclease activities (4):
- LOC4327961 (DNA-(apurinic or apyrimidinic site) endonuclease, chloroplastic)
- LOC4347697 (DNA-(apurinic or apyrimidinic site) endonuclease 2)
- LOC4351982 (DNA-(apurinic or apyrimidinic site) endonuclease)
- Os01g0801000

Oxoguanine glycosylase (1):
- LOC4329639 (MDIS1-interacting receptor like kinase 2)

Glycosylase (1):
LOC4330890

Bifunctional glycosylase/lyase (2):
LOC4338940, LOC9271145

Ligase (1):
LOC4348965

Phosphatase (1):
- LOC4327876 (polynucleotide 3'-phosphatase ZDP)

Protein (1):
LOC4340098

Flap structure-specific endonuclease (2):
FEN1A, FEN1B

Uracil glycosylase (1):
LOC4337373

MapMan bin: DNA damage response > base excision repair (BER)
Identifier: 14.5
Parent bin: DNA damage response
Child terms with annotated genes: DNA damage response > base excision repair (BER) > formamidopyrimidine-DNA glycosylase (FPG1) (2); DNA damage response > base excision repair (BER) > apurinic/apyrimidinic (AP) endonuclease activities (4); DNA damage response > base excision repair (BER) > oxoguanine DNA glycosylase (OGG1) (1); DNA damage response > base excision repair (BER) > methyladenine-DNA glycosylase (MAG) (1); DNA damage response > base excision repair (BER) > bifunctional DNA glycosylase/lyase (ROS1) (2); DNA damage response > base excision repair (BER) > DNA ligase (LIG1) (1); DNA damage response > base excision repair (BER) > DNA phosphatase (ZDP) (1); DNA damage response > base excision repair (BER) > DNA repair protein (XRCC1) (1); DNA damage response > base excision repair (BER) > flap structure-specific endonuclease (FEN1) (2); DNA damage response > base excision repair (BER) > uracil repair DNA glycosylase (UNG) (1)
